Styrene degradation - Bradyrhizobium xenonodulans
KEGG pathway bxn00643
Organism: Bradyrhizobium xenonodulans (Prokaryotes > Bacteria > Alphaproteobacteria > Bradyrhizobium)
Derived from the reference map by orthology, which does not show that the pathway is active here.
Only part of this genome's gene assignments is listed here.
Class: Metabolism > Xenobiotics biodegradation and metabolism

[Reactions]
- Homogentisate => 4-Maleylacetoacetate. Homogentisate + Oxygen <=> 4-Maleylacetoacetate (R02519, EC 1.13.11.5). Catalysed by homogentisate 1,2-dioxygenase: hmgA (I3J27_02490).
- 4-Maleylacetoacetate <=> 4-Fumarylacetoacetate (R03181, EC 5.2.1.2). Catalysed by maleylacetoacetate isomerase: maiA (I3J27_03280).
- 4-Fumarylacetoacetate => Fumarate + Acetoacetate. Acetoacetate + Fumarate <=> 4-Fumarylacetoacetate + H2O (R01364, EC 3.7.1.2). Catalysed by fumarylacetoacetase: fahA (I3J27_02495).
- Acrylic acid => Propenoyl-CoA. Acetyl-CoA + Acrylic acid <=> Acetate + Propenoyl-CoA (R05509, EC 2.8.3.12). Catalysed by glutaconate CoA-transferase, subunit A: I3J27_36320; glutaconate CoA-transferase, subunit B: I3J27_36325.
- Acrylonitrile => Acrylamide. Acrylamide <=> Acrylonitrile + H2O (R05379, EC 4.2.1.84). Catalysed by nitrile hydratase subunit alpha: nthA (I3J27_18935); nitrile hydratase subunit beta: nthB (I3J27_18930).
- Acrylamide => Acrylic acid. Acrylic acid + Ammonia <=> Acrylamide + H2O (R05551, EC 3.5.1.4). Catalysed by amidase: I3J27_02835, I3J27_12580.
- 3-Vinylcatechol => 2-Hydroxy-6-oxoocta-2,4,7-trienoate. 3-Vinylcatechol + Oxygen <=> 2-Hydroxy-6-oxoocta-2,4,7-trienoate (R05404, EC 1.13.11.2). Catalysed by catechol 2,3-dioxygenase: I3J27_06450, I3J27_37890.
- Phenylacetonitrile => 2-Phenylacetamide. Phenylacetonitrile + H2O <=> 2-Phenylacetamide (R07854, EC 4.2.1.84). Catalysed by nitrile hydratase subunit alpha: nthA; nitrile hydratase subunit beta: nthB.
- 2-Phenylacetamide => Phenylacetic acid. 2-Phenylacetamide + H2O <=> Phenylacetic acid + Ammonia (R02540, EC 3.5.1.4). Catalysed by amidase: I3J27_02835, I3J27_12580.
- Phenylacetonitrile => Phenylacetic acid. Phenylacetonitrile + 2 H2O <=> Phenylacetic acid + Ammonia (R07855, EC 3.5.5.1). Catalysed by nitrilase: I3J27_13605.
